Pectin degradation in Puccinia striiformis f. sp. tritici PST-78

Class: Glycan metabolism. Proteins placed by automatic annotation (unreviewed entries).

Sub-pathway: 2-dehydro-3-deoxy-D-gluconate from pectin
Step 1 of 5: pectinesterase (EC 3.1.1.11). Genes: PSTG_14246 (A0A0L0UZI9), PSTG_10985 (A0A0L0V9U8), PSTG_07307 (A0A0L0VJC0), PSTG_07310 (A0A0L0VJD2), PSTG_07306 (A0A0L0VK54), PSTG_02653 (A0A0L0VYG8)
  [(1->4)-alpha-D-galacturonosyl methyl ester](n) + n H2O = [(1->4)-alpha-D-galacturonosyl](n) + n methanol + n H(+) [RHEA:22380]

Not placed at a step:
Other members. Genes: PSTG_02378 (A0A0L0VZQ4)
